A KEGG organism pathway
Organism: Verminephrobacter eiseniae (Prokaryotes > Bacteria > Betaproteobacteria > Verminephrobacter)
Derived from the reference map by orthology, which does not show that the pathway is active here.

Reaction sequence 1 (genes listed for only part of it):
Step 1: Hydroxyproline <=> cis-4-Hydroxy-D-proline (R03296, EC 5.1.1.8). Catalysed by 4-hydroxyproline epimerase: Veis_1044.
Step 2: cis-4-Hydroxy-D-proline => 1-Pyrroline-4-hydroxy-2-carboxylate. Reaction R11428. No gene is listed for this step.
Step 3: 1-Pyrroline-4-hydroxy-2-carboxylate => 2,5-Dioxopentanoate. 1-Pyrroline-4-hydroxy-2-carboxylate + H2O <=> 2,5-Dioxopentanoate + Ammonia (R02280, EC 3.5.4.22). Catalysed by 1-pyrroline-4-hydroxy-2-carboxylate deaminase: Veis_1046.
Step 4: 2,5-Dioxopentanoate => 2-Oxoglutarate. Reaction R00264. No gene is listed for this step.

Further reactions:
L-Alanine <=> D-Alanine (R00401, EC 5.1.1.1). Catalysed by alanine racemase: Veis_4337.
D-Alanine => D-Alanyl-D-alanine. ATP + 2 D-Alanine <=> ADP + Orthophosphate + D-Alanyl-D-alanine (R01150, EC 6.3.2.4). Catalysed by D-alanine-D-alanine ligase: Veis_4572.
L-Aspartate <=> D-Aspartate (R00491, EC 5.1.1.13). Catalysed by aspartate racemase: Veis_4736.
D-Glutamate => UDP-N-acetylmuramoyl-L-alanyl-D-glutamate. ATP + UDP-N-acetylmuramoyl-L-alanine + D-Glutamate <=> ADP + Orthophosphate + UDP-N-acetylmuramoyl-L-alanyl-D-glutamate (R02783, EC 6.3.2.9). Catalysed by UDP-N-acetylmuramoylalanine--D-glutamate ligase: Veis_4568.
L-Glutamate <=> D-Glutamate (R00260, EC 5.1.1.3). Catalysed by glutamate racemase: Veis_3213.
D-Phenylalanine => Phenylpyruvate. D-Phenylalanine + H2O + Quinone <=> Phenylpyruvate + Ammonia + Hydroquinone (R01374, EC 1.4.5.1). Catalysed by D-amino-acid dehydrogenase: Veis_0793, Veis_2001, Veis_4473, Veis_4738, Veis_5009.
D-Threonine <=> Acetaldehyde + Glycine. D-Threonine <=> Glycine + Acetaldehyde (R08195, EC 4.1.2.42). Catalysed by D-threonine aldolase: Veis_3378.
LL-2,6-Diaminoheptanedioate <=> meso-2,6-Diaminoheptanedioate (R02735, EC 5.1.1.7). Catalysed by diaminopimelate epimerase: Veis_4553.
meso-2,6-Diaminoheptanedioate => L-Lysine. meso-2,6-Diaminoheptanedioate <=> L-Lysine + CO2 (R00451, EC 4.1.1.20). Catalysed by diaminopimelate decarboxylase: Veis_4766.

Name of this pathway: D-Amino acid metabolism - Verminephrobacter eiseniae
KEGG pathway vei00470
Class: Metabolism > Metabolism of other amino acids
